# C5-Branched dibasic acid metabolism - Latilactobacillus curvatus
KEGG pathway lcv00660
Organism: Latilactobacillus curvatus (Prokaryotes > Bacteria > Bacilli > Latilactobacillus)
Derived from the reference map by orthology, which does not show that the pathway is active here.
Class: Metabolism > Carbohydrate metabolism

Reactions:
- Pyruvate => (S)-2-Acetolactate. (S)-2-Acetolactate + CO2 <=> 2 Pyruvate (R00226, EC 2.2.1.6). Catalysed by acetolactate synthase I/II/III large subunit: FBA2_04715.
- (S)-2-Acetolactate => (R)-Acetoin. (S)-2-Acetolactate <=> (R)-Acetoin + CO2 (R02948, EC 4.1.1.5). Catalysed by acetolactate decarboxylase: FBA2_04720.

Compounds on the reference map, across all species:
Pyruvate; Acetyl-CoA; L-Glutamate; 2-Oxoglutarate; Acetate; Glyoxylate; Propanoyl-CoA; 2-Oxobutanoate; cis-Aconitate; Itaconate; Itaconyl-CoA; 4-Methylene-L-glutamate; (R)-Acetoin; (3S)-Citramalyl-CoA; 4-Methylene-L-glutamine; Mesaconate; 2-Methylmaleate; trans-Aconitate; (R)-2-Methylmalate; (S)-2-Methylmalate; 2-Hydroxyglutarate; Propanoyl phosphate; L-threo-3-Methylaspartate; (S)-2-Acetolactate; L-erythro-3-Methylmalyl-CoA; 2-Methylfumaryl-CoA; L-threo-3-Methylmalate; Methyloxaloacetate; D-threo-3-Methylmalate; D-erythro-3-Methylmalate; Parapyruvate; 4-Hydroxy-4-methylglutamate; 4-Methylene-2-oxoglutarate; 4-Methyl-L-glutamate; 2-Hydroxyparaconate

Related pathways:
- Glycolysis / Gluconeogenesis; Citrate cycle (TCA cycle); Alanine, aspartate and glutamate metabolism; Valine, leucine and isoleucine biosynthesis; Pyruvate metabolism; Propanoate metabolism; Nicotinate and nicotinamide metabolism
